AGORA2 Ureaplasma parvum serovar 14 str ATCC 33697: Purine catabolism
Organism: Ureaplasma parvum serovar 14 str ATCC 33697
8 reactions and 4 genes.

reaction | equation | compartment | EC | gene rule | PMID
PNSDOPRT: Purine nucleoside:orthophosphate ribosyltransferase | Nebularine + phosphate ⇌ Purine + alpha-D-Ribose 1-phosphate | cytosol | - | WP_006688887.1 | -
PUNP3: Purine-Nucleoside Phosphorylase (Guanosine) | Guanosine + phosphate ⇌ Guanine + alpha-D-Ribose 1-phosphate | cytosol | 2.4.2.1, 2.4.2.15 | UPA14_RS02605 or WP_006688887.1 | -
PUNP4: Purine-Nucleoside Phosphorylase (Deoxyguanosine) | Deoxyguanosine + phosphate ⇌ 2-Deoxy-D-ribose 1-phosphate + Guanine | cytosol | 2.4.2.1, 2.4.2.4 | UPA14_RS02605 or WP_006688887.1 | -
PUNP2: Purine-Nucleoside Phosphorylase (Deoxyadenosine) | 2-deoxyadenosine + phosphate ⇌ 2-Deoxy-D-ribose 1-phosphate + Adenine | cytosol | 2.4.2.1 | UPA14_RS02605 or WP_006688887.1 | -
PUNP6: Purine-Nucleoside Phosphorylase (Deoxyinosine) | Deoxyinosine + phosphate ⇌ 2-Deoxy-D-ribose 1-phosphate + Hypoxanthine | cytosol | 2.4.2.1, 2.4.2.4 | UPA14_RS02605 or WP_006688887.1 | -
PUNP5: Purine-Nucleoside Phosphorylase (Inosine) | Inosine + phosphate ⇌ Hypoxanthine + alpha-D-Ribose 1-phosphate | cytosol | 2.4.2.1, 2.4.2.15 | UPA14_RS02605 or WP_006688887.1 | -
URNRT: Urate-3-ribonucleoside:orthophosphate D-ribosyltransferase | phosphate + Urate-3-ribonucleoside ⇌ alpha-D-Ribose 1-phosphate + Urate | cytosol | - | UPA14_RS03070 | -
XPPTr: Xanthine phosphoribosyltransferase, reversible | Diphosphate + Xanthosine 5-phosphate ⇌ 5-Phospho-alpha-D-ribose 1-diphosphate + Xanthine | cytosol | 2.4.2.22, 2.4.2.8 | UPA14_RS01810 | -

Genes: WP_006688887.1, UPA14_RS02605, UPA14_RS03070, UPA14_RS01810